pyruvate dehydrogenase E1 deficiency pathway
Pan paniscus, Rat Genome Database Pathway Ontology annotations

Identifier: PW:0001753
Parent terms: is a pyruvate decarboxylase deficiency pathway
Evidence codes: ISO sequence orthology

Genes annotated directly: ISO from SMPDB (22):
- ACACA (acetyl-CoA carboxylase alpha)
- ACAT1 (acetyl-CoA acetyltransferase 1)
- ACOT12 (acyl-CoA thioesterase 12)
- ACSS2 (acyl-CoA synthetase short chain family member 2)
- ACYP1 (acylphosphatase 1)
- AKR1B1 (aldo-keto reductase family 1 member B)
- ALDH2 (aldehyde dehydrogenase 2 family member)
- DLAT (dihydrolipoamide S-acetyltransferase)
- DLD (dihydrolipoamide dehydrogenase)
- GLO1 (glyoxalase I)
- GRHPR (glyoxylate and hydroxypyruvate reductase)
- LDHAL6A (lactate dehydrogenase A like 6A)
- LDHD (lactate dehydrogenase D)
- LOC100992459 (hydroxyacylglutathione hydrolase, mitochondrial)
- MDH1 (malate dehydrogenase 1)
- ME1 (malic enzyme 1)
- ME2 (malic enzyme 2)
- PC (pyruvate carboxylase)
- PCK1 (phosphoenolpyruvate carboxykinase 1)
- PDHA1 (pyruvate dehydrogenase E1 subunit alpha 1)
- PDHB (pyruvate dehydrogenase E1 subunit beta)
- PKLR (pyruvate kinase L/R)
